Organism: Arabidopsis lyrata
Source: PlantRegMap
Method: promoter scan with the factor's binding motif, no further support

Genes with the motif in their promoter (560):
922508, 916571, 354233, 915934, 894823, 492496, 943398, 337835, 945930, 331355, 946972, 905412, 900051, 905626, 478153, 492789, 947990, 489225, 949064, 484911, 322297, 894828, 894432, 495535, 906575,
485080, 902246, 931249, 315892, 932826, 924411, 493628, 905388, 325322, 356632, 895387, 922999, 474659, 314644, 475417, 333222, 492161, 325328, 950597, 483279, 943669, 952184, 907699, 479878, 330877,
940335, 948102, 493153, 471431, 489456, 898522, 898505, 940349, 472312, 950326, 913929, 924583, 334013, 946222, 949381, 486089, 359028, 476606, 478737, 951178, 486718, 496759, 475602, 915650, 470979,
329668, 473796, 912062, 908045, 890711, 483104, 933830, 949173, 931957, 482255, 924696, 948046, 488377, 923101, 941803, 950095, 932215, 496422, 493416, 896728, 933306, 491080, 938492, 930649, 889850,
924638, 353505, 348799, 947406, 922219, 342808, 351426, 941784, 472171, 939229, 485044, 314474, 311711, 477488, 930808, 321223, 933900, 945805, 333169, 930722, 490886, 487944, 947206, 950538, 311676,
889426, 493566, 486489, 491168, 932166, 336209, 948747, 342182, 946306, 472677, 486531, 347067, 475423, 948686, 907313, 932608, 905451, 911122, 952616, 329973, 472615, 482185, 920109, 898920, 481229,
495732, 493005, 894054, 492149, 472311, 336206, 317898, 952185, 926787, 904014, 472549, 949697, 930412, 474841, 931791, 933831, 902456, 932623, 478672, 937922, 946938, 947013, 901326, 359003, 924700,
942910, 950775, 890006, 925926, 471351, 931831, 494397, 896356, 323113, 923568, 496244, 491240, 489279, 318670, 896141, 494314, 490852, 934795, 327689, 495754, 918650, 925891, 905680, 493544, 480913,
479538, 912222, 891153, 937908, 484574, 944364, 952514, 472225, 344670, 355705, 910584, 934018, 924701, 340534, 347054, 925746, 475131, 489455, 479809, 937299, 899745, 937227, 492269, 936963, 929248,
943476, 337410, 919976, 900570, 473425, 894287, 904328, 946489, 923548, 945857, 913127, 940438, 937586, 494387, 942631, 923567, 481510, 349378, 938681, 482625, 935423, 471975, 488242, 319526, 913410,
484989, 492785, 337888, 497008, 321537, 924414, 324601, 941786, 894757, 474617, 487510, 470446, 918675, 487509, 926423, 935947, 487667, 481876, 930250, 477611, 489695, 470551, 952426, 475127, 933675,
331780, 911053, 908733, 479633, 324175, 495905, 938992, 495605, 497165, 947786, 923731, 311551, 946223, 950583, 925239, 897522, 931076, 900654, 947471, 480500, 925882, 470604, 343166, 489282, 359005,
486578, 927458, 470965, 497468, 922624, 485791, 314240, 906059, 908890, 928875, 939997, 917142, 890839, 924801, 897338, 912893, 937038, 480280, 923125, 493692, 903960, 927998, 495600, 935972, 919695,
913385, 935131, 348183, 930001, 952241, 891177, 913552, 935949, 925053, 471032, 481044, 486062, 913230, 493277, 491276, 489606, 949869, 906322, 907495, 896203, 491767, 902192, 317222, 486430, 475671,
493843, 482124, 482239, 943395, 944059, 495927, 479746, 355758, 900567, 471266, 487973, 950441, 314206, 943703, 895812, 934391, 940009, 355742, 942561, 347985, 326131, 479541, 335387, 477698, 924131,
920545, 919305, 905663, 907898, 931706, 494398, 471935, 932263, 478828, 931792, 481500, 486087, 479477, 933443, 942179, 907496, 476032, 914105, 480238, 484863, 946898, 343293, 348672, 892017, 355126,
486472, 471079, 923570, 895565, 317232, 927010, 489630, 314259, 475162, 320424, 948101, 905806, 909682, 494662, 928631, 921359, 933837, 951815, 924075, 889852, 495830, 946206, 890303, 487420, 905297,
478311, 472142, 489532, 490351, 934420, 323380, 922192, 917571, 486110, 320998, 475296, 887847, 890694, 471468, 935280, 476400, 475563, 320281, 946820, 947103, 486663, 923071, 932730, 495357, 486765,
493648, 925925, 474855, 922328, 949298, 895520, 922509, 474352, 313098, 480001, 338919, 337336, 907121, 900016, 484087, 474167, 926722, 939730, 927296, 911913, 909593, 356657, 947962, 911060, 908243,
497521, 486224, 316211, 487748, 894802, 924938, 941785, 887977, 931965, 930066, 945556, 923569, 932431, 932624, 900254, 922186, 482518, 948042, 330505, 949548, 943016, 951776, 479996, 477906, 952164,
934823, 929489, 472389, 483165, 497492, 900563, 891374, 925915, 472005, 330612, 494813, 912705, 486577, 484482, 492225, 488379, 486060, 906315, 927119, 493576, 932117, 893690, 919851, 489131, 493813,
895453, 488581, 907445, 911763, 912865, 927381, 314295, 495799, 490353, 324861, 495358, 887783, 319771, 901220, 484935, 330900, 485803, 475629, 352229, 470268, 926422, 344086, 908719, 915202, 475748,
489499, 920124, 491952, 943214, 488352, 930658, 351610, 924783, 490126, 946604

Regulon: 327634 targets
